Gluconeogenesis in Strongylocentrotus purpuratus

Class: Carbohydrate biosynthesis. Proteins placed by automatic annotation (unreviewed entries).

Member: fructose-bisphosphatase (EC 3.1.3.11). Genes: LOC577064 (A0A7M7RBZ5), LOC588688 (A0A7M7SUL2)
  beta-D-fructose 1,6-bisphosphate + H2O = beta-D-fructose 6-phosphate + phosphate [RHEA:11064]
Member: triose-phosphate isomerase (EC 5.3.1.1). Genes: Q6PTG1, LOC548616 (A0A7M6UF05), LOC115922580 (A0A7M7NJR7)
  D-glyceraldehyde 3-phosphate = dihydroxyacetone phosphate [RHEA:18585]
Other members. Genes: LOC587212 (A0A7M7HPT9), LOC578064 (A0A7M7PQ23)
